# Propanoate metabolism - Ruminococcus gauvreauii
KEGG pathway rgv00640
Organism: Ruminococcus gauvreauii (Prokaryotes > Bacteria > Clostridia > Ruminococcus)
Derived from the reference map by orthology, which does not show that the pathway is active here.
Class: Metabolism > Carbohydrate metabolism

[Reactions]
- Propanoyl-CoA <=> Propenoyl-CoA. Electron-transferring flavoprotein + Propanoyl-CoA <=> Reduced electron-transferring flavoprotein + Propenoyl-CoA (R04432, EC 1.3.8.1). Catalysed by butyryl-CoA dehydrogenase: NQ502_18165, NQ502_18180.
- Oxaloacetate + Propanoyl-CoA <=> 2-Methylcitrate. 2-Methylcitrate + CoA <=> Propanoyl-CoA + Oxaloacetate + H2O (R00931, EC 2.3.3.5). Catalysed by 2-methylcitrate synthase: NQ502_14300, NQ502_15080.
- Propanoyl phosphate <=> Propanoyl-CoA. Propanoyl-CoA + Orthophosphate <=> Propanoyl phosphate + CoA (R00921, EC 2.3.1.8). Catalysed by phosphate acetyltransferase: pta (NQ502_01710).
- 2-Oxobutanoate <=> Propanoyl-CoA. 2-Oxobutanoate + CoA <=> Propanoyl-CoA + Formate (R06987, EC 2.3.1.54). Catalysed by formate C-acetyltransferase: pflB (NQ502_02210).
- Enzyme N6-(dihydrolipoyl)lysine => Enzyme N6-(lipoyl)lysine. Enzyme N6-(dihydrolipoyl)lysine + NAD+ <=> Enzyme N6-(lipoyl)lysine + NADH + H+ (R07618, EC 1.8.1.4). Catalysed by dihydrolipoyl dehydrogenase: lpdA (NQ502_13140).
- Propanoate <=> Propanoyl-CoA. Acetyl-CoA + Propanoate <=> Acetate + Propanoyl-CoA (R00928, EC 2.8.3.1). Catalysed by propionate CoA-transferase: NQ502_02315.
- Propanoate <=> Propanoyl phosphate. ATP + Propanoate <=> ADP + Propanoyl phosphate (R01353, EC 2.7.2.1). Catalysed by acetate kinase: NQ502_01705.
- Acetyl-CoA => Malonyl-CoA. ATP + Acetyl-CoA + HCO3- <=> ADP + Orthophosphate + Malonyl-CoA (R00742, EC 6.4.1.2). Catalysed by acetyl-CoA carboxylase, biotin carboxylase subunit: NQ502_11710; acetyl-CoA carboxylase biotin carboxyl carrier protein: accB (NQ502_11700).
- 2-Hydroxybutanoic acid <=> 2-Oxobutanoate. 2-Hydroxybutanoic acid + NAD+ <=> 2-Oxobutanoate + NADH + H+ (R01000, EC 1.1.1.27). Catalysed by L-lactate dehydrogenase: NQ502_02830.
- Glycerone phosphate => Methylglyoxal. Glycerone phosphate <=> Methylglyoxal + Orthophosphate (R01016, EC 4.2.3.3). Catalysed by methylglyoxal synthase: NQ502_00925.
- Hydroxyacetone => Propane-1,2-diol. Propane-1,2-diol + NAD+ <=> Hydroxyacetone + NADH + H+ (R10717, EC 1.1.1.6). Catalysed by glycerol dehydrogenase: NQ502_09345.
- (S)-Lactaldehyde <=> Methylglyoxal. (S)-Lactaldehyde + NADP+ <=> Methylglyoxal + NADPH + H+ (R02260, EC 1.1.1.283). Catalysed by methylglyoxal/glyoxal reductase: NQ502_01535, NQ502_13500.
- (S)-Lactaldehyde <=> Methylglyoxal. (S)-Lactaldehyde + NAD+ <=> Methylglyoxal + NADH + H+ (R10715, EC 1.1.1.6). Catalysed by glycerol dehydrogenase: NQ502_09345.
- (S)-Lactate <=> Lactoyl-CoA. Lactoyl-CoA + Propanoate <=> (S)-Lactate + Propanoyl-CoA (R01449, EC 2.8.3.1). Catalysed by propionate CoA-transferase: NQ502_02315.
